# Il17rc
Organism: Rattus norvegicus (translated from human by orthology)
Evidence: text mining, prediction, high-throughput screens or automatic expansion of pathway diagrams; not curated as such by hand
Identifier: D3ZIM0

Text-mined or predicted regulation:
- Transcription factors without a cited paper, each regulates transcription of Il17rc: A0A8I5ZMQ8, Egr1, Ets1, Zfp263 [PAZAR, DoRothEA confidence D]